Pathway: Toll-like receptor signaling pathway - Aphelocoma coerulescens (scrub jay)
KEGG pathway acoe04620
Organism: Aphelocoma coerulescens (scrub jay) (Eukaryotes > Animals > Birds > Passeriformes)
The steps and any description are KEGG's general ones. This genome's genes are matched to them by orthology.
Only part of this genome's gene assignments is listed here.
Class: Organismal Systems > Immune system

Specific families of pattern recognition receptors are responsible for detecting microbial pathogens and generating innate immune responses. Toll-like receptors (TLRs) are membrane-bound receptors identified as homologs of Toll in Drosophila. Mammalian TLRs are expressed on innate immune cells, such as macrophages and dendritic cells, and respond to the membrane components of Gram-positive or Gram-negative bacteria. Pathogen recognition by TLRs provokes rapid activation of innate immunity by inducing production of proinflammatory cytokines and upregulation of costimulatory molecules. TLR signaling pathways are separated into two groups: a MyD88-dependent pathway that leads to the production of proinflammatory cytokines with quick activation of NF-{kappa}B and MAPK, and a MyD88-independent pathway associated with the induction of IFN-beta and IFN-inducible genes, and maturation of dendritic cells with slow activation of NF-{kappa}B and MAPK.

Interactions and regulation (reference wiring, genes placed by orthology)
Key: -> activation, -| inhibition, => induced expression, =| repressed expression, --- binding, -+- dissociation, ..> indirect effect, -/- lost interaction, ... state change.
RAC1 -> PIK3CA group (PIK3CA, PIK3CB, PIK3CD, PIK3R2, PIK3R1, PIK3R3)
PIK3CA group -> AKT3/AKT1 (indirect effect)
AKT3/AKT1 -> NFKB1/RELA (indirect effect)
NFKB1/RELA => 138100760 [TNF]; IL1B; IL6; IL12A/IL12B/138109201 [IL12B]; 138108899 [IL8]; 138109156 [CCL5]; 138120596 [CCL4]
LY96 --- TLR4
TLR4 -> MYD88
MYD88 -> IRAK4; FADD
IRAK4 -> TRAF6
TRAF6 -> MAP3K7; IRF5
MAP3K7 -> IKBKB; MAP2K3/MAP2K6; MAP2K4/MAP2K7 (phosphorylation)
IKBKB phosphorylates NFKBIA
NFKBIA -| NFKB1/RELA
MAP2K4/MAP2K7 phosphorylates MAPK10/MAPK8/MAPK9
MAPK10/MAPK8/MAPK9 phosphorylates FOS/JUN
FOS/JUN => 138100760 [TNF]; IL1B; IL6; IL12A/IL12B/138109201 [IL12B]; 138108899 [IL8]; 138109156 [CCL5]; 138120596 [CCL4]
MAP2K3/MAP2K6 phosphorylates MAPK13 group (MAPK13, MAPK14, MAPK12, MAPK11)
MAPK13 group -> FOS/JUN
IRF5 => 138100760 [TNF]; IL1B; IL6; IL12A/IL12B/138109201 [IL12B]; 138108899 [IL8]; 138109156 [CCL5]; 138103907 [IFNA]; 138102136 [IFNB] group (138102136 [IFNB], 138102138 [IFNB], 138102142 [IFNB], 138103255 [IFNB], 138103456 [IFNB], 138103459 [IFNB], 138103483 [IFNB], 138103535 [IFNB], 138103906 [IFNB])
IRF5 is linked to 138120596 [CCL4] (relation type not given)
the complex of MYD88 + TIRAP -> TRAF6
TAB1 --- TAB2; MAP3K7
the complex of IKBKB + CHUK + IKBKG -> NFKB1
TLR5 -> MYD88
RIPK1 -| TRAF6
MAP3K8 -| NFKB1
MAP3K8 phosphorylates MAP2K1/MAP2K2
MAP2K1/MAP2K2 phosphorylates MAPK1
MAPK1 -> FOS/JUN
TLR3 -> TICAM1
TICAM1 -> TRAF3; the complex of TRAF6 + RIPK1
the complex of TRAF6 + RIPK1 -> MAP3K7
TRAF3 -> the complex of TBK1 + IKBKE
the complex of TBK1 + IKBKE -> IRF7 (phosphorylation)
IRF7 => 138103907 [IFNA]; 138102136 [IFNB] group
TLR7/138117997 [TLR7] --- MYD88
IRAK4 --- TRAF6
TRAF6 -> IRF7 (phosphorylation)
SPP1 -> IRF7
CHUK phosphorylates IRF7
138103907 [IFNA] -> IFNAR1/IFNAR2
IFNAR1/IFNAR2 -> JAK1; TYK2
TYK2 -> the complex of 138100217 [IRF9] + STAT2 + STAT1
JAK1 -> the complex of 138100217 [IRF9] + STAT2 + STAT1
138102136 [IFNB] group -> IFNAR1/IFNAR2

Genes
PIK3CA (138114815): phosphatidylinositol-4,5-bisphosphate 3-kinase catalytic subunit alpha/beta/delta [K00922; EC 2.7.1.153]
PIK3CB (138114947): phosphatidylinositol-4,5-bisphosphate 3-kinase catalytic subunit alpha/beta/delta [K00922; EC 2.7.1.153]
PIK3CD (138121449): phosphatidylinositol-4,5-bisphosphate 3-kinase catalytic subunit alpha/beta/delta [K00922; EC 2.7.1.153]
CTSK (138098536): cathepsin K [K01371; EC 3.4.22.38]
FADD (138111149): FAS-associated death domain protein [K02373]
NFKB1 (138109588): nuclear factor NF-kappa-B p105 subunit [K02580]
PIK3R2 (138099827): phosphoinositide-3-kinase regulatory subunit alpha/beta/delta [K02649]
PIK3R1 (138102987): phosphoinositide-3-kinase regulatory subunit alpha/beta/delta [K02649]
PIK3R3 (138114155): phosphoinositide-3-kinase regulatory subunit alpha/beta/delta [K02649]
RIPK1 (138106879): receptor-interacting serine/threonine-protein kinase 1 [K02861; EC 2.7.11.1]
138100760: tumor necrosis factor superfamily, member 2 [K03156]
CD40 (138120897): tumor necrosis factor receptor superfamily member 5 [K03160]
TRAF3 (138111865): TNF receptor-associated factor 3 [K03174]
TRAF6 (138111411): TNF receptor-associated factor 6 [K03175; EC 2.3.2.27]
MAP2K1 (138116234): mitogen-activated protein kinase kinase 1 [K04368; EC 2.7.12.2]
MAP2K2 (138099676): mitogen-activated protein kinase kinase 2 [K04369; EC 2.7.12.2]
MAPK1 (138119433): mitogen-activated protein kinase 1/3 [K04371; EC 2.7.11.24]
FOS (138111704): proto-oncogene protein c-fos [K04379]
RAC1 (138118622): Ras-related C3 botulinum toxin substrate 1 [K04392]
TAB1 (138104034): TAK1-binding protein 1 [K04403]
TAB2 (138108164): TAK1-binding protein 2 [K04404]
MAP3K8 (138106259): mitogen-activated protein kinase kinase kinase 8 [K04415; EC 2.7.11.25]
MAP3K7 (138108453): mitogen-activated protein kinase kinase kinase 7 [K04427; EC 2.7.11.25]
MAP2K4 (138120024): mitogen-activated protein kinase kinase 4 [K04430; EC 2.7.12.2]
MAP2K7 (138101655): mitogen-activated protein kinase kinase 7 [K04431; EC 2.7.12.2]
MAP2K3 (138118731): mitogen-activated protein kinase kinase 3 [K04432; EC 2.7.12.2]
MAP2K6 (138120325): mitogen-activated protein kinase kinase 6 [K04433; EC 2.7.12.2]
MAPK10 (138109476): mitogen-activated protein kinase 8/9/10 (c-Jun N-terminal kinase) [K04440; EC 2.7.11.24]
MAPK8 (138112444): mitogen-activated protein kinase 8/9/10 (c-Jun N-terminal kinase) [K04440; EC 2.7.11.24]
MAPK9 (138117881): mitogen-activated protein kinase 8/9/10 (c-Jun N-terminal kinase) [K04440; EC 2.7.11.24]
MAPK13 (138098783): p38 MAP kinase [K04441; EC 2.7.11.24]
MAPK14 (138098785): p38 MAP kinase [K04441; EC 2.7.11.24]
MAPK12 (138099010): p38 MAP kinase [K04441; EC 2.7.11.24]
MAPK11 (138099035): p38 MAP kinase [K04441; EC 2.7.11.24]
JUN (138114280): transcription factor AP-1 [K04448]
AKT3 (138107969): RAC serine/threonine-protein kinase [K04456; EC 2.7.11.1]
AKT1 (138111905): RAC serine/threonine-protein kinase [K04456; EC 2.7.11.1]
CHUK (138112182): inhibitor of nuclear factor kappa-B kinase subunit alpha [K04467; EC 2.7.11.10]
IL1B (138121709): interleukin 1 beta [K04519]
138100217: interferon regulatory factor 9 [K04693]
MYD88 (138106178): myeloid differentiation primary response protein MyD88 [K04729]
IRAK4 (138100070): interleukin-1 receptor-associated kinase 4 [K04733; EC 2.7.11.1]
NFKBIA (138111657): NF-kappa-B inhibitor alpha [K04734]
RELA (138100412): transcription factor p65 [K04735]
IFNAR1 (138105260): interferon receptor 1 [K05130]
IFNAR2 (138104951): interferon receptor 2 [K05131]
138109903: toll-like receptor 1 [K05398]
LY96 (138105950): lymphocyte antigen 96 [K05400]
TLR3 (138109796): toll-like receptor 3 [K05401]
TOLLIP (138111366): toll-interacting protein [K05402]
TIRAP (138098230): toll-interleukin 1 receptor (TIR) domain-containing adaptor protein [K05403]
138117997: toll-like receptor 7 [K05404]
TLR7 (138118003): toll-like receptor 7 [K05404]
IL6 (138105695): interleukin 6 [K05405]
IL12A (138114449): interleukin 12A [K05406]
TBK1 (138100628): TANK-binding kinase 1 [K05410; EC 2.7.11.10]
CD80 (138115848): CD80 antigen [K05412]
CD86 (138119539): CD86 antigen [K05413]
138103907: interferon alpha [K05414]
138102136: interferon-like [K05415]
138102138: interferon-like [K05415]
138102142: interferon-like [K05415]
138103255: interferon-like [K05415]
138103456: interferon-like [K05415]
138103459: interferon-like [K05415]
138103483: interferon-like [K05415]
138103535: interferon-like [K05415]
138103906: interferon-like [K05415]
138109201: interleukin 12B [K05425]
IL12B (138118307): interleukin 12B [K05425]
TICAM1 (138099607): toll-like receptor adapter molecule 1 [K05842]
SPP1 (138109423): secreted phosphoprotein 1 [K06250]
IKBKB (138121745): inhibitor of nuclear factor kappa-B kinase subunit beta [K07209; EC 2.7.11.10]
IKBKG (138100349): inhibitor of nuclear factor kappa-B kinase subunit gamma [K07210]
IKBKE (138098953): inhibitor of nuclear factor kappa-B kinase subunit epsilon [K07211; EC 2.7.11.10]
IRF5 (138120581): interferon regulatory factor 5 [K09446]
IRF7 (138111386): interferon regulatory factor 7 [K09447]
138108899: interleukin-8-like [K10030]
TLR4 (138119756): toll-like receptor 4 [K10160]
TLR5 (138107177): toll-like receptor 5 [K10168]
138109904: toll-like receptor 6 [K10169]
JAK1 (138114320): Janus kinase 1 [K11217; EC 2.7.10.2]
TYK2 (138100195): non-receptor tyrosine-protein kinase TYK2 [K11219; EC 2.7.10.2]
STAT1 (138113552): signal transducer and activator of transcription 1 [K11220]
STAT2 (138100029): signal transducer and activator of transcription 2 [K11221]
138109156: C-C motif chemokine 5-like [K12499]
138120596: C-C motif chemokine 4 homolog [K12964]
